# Lipid metabolism > fatty acid biosynthesis > acetyl-CoA carboxylation > monomeric acetyl-CoA carboxylase

Organism: Triticum dicoccoides
Source: MapMan bin assignment (PLAZA 5.0)

Genes assigned to this bin (5):
TRIDC1BG068360, LOC119278582, LOC119362110, LOC119287585, LOC119312653

Identifier: 5.1.3.1
Parent bin: Lipid metabolism > fatty acid biosynthesis > acetyl-CoA carboxylation
